Organism: Brassica oleracea var. capitata
Source: Boleracea_capitataCyc enzyme list, placed on PMN pathways by enzyme name (computationally predicted pathway/genome database)

Steps:
1. pyruvate + L-glutamate <=> L-alanine + 2-oxoglutarate (EC 2.6.1.2)
   no enzyme is linked to this step in the database
   follows step 3
2. L-alanine => L-alanine [out]
   no enzyme is linked to this step in the database
3. 2-oxoglutarate + L-alanine <=> L-glutamate + pyruvate (EC 2.6.1.2)
   no enzyme is linked to this step in the database
   follows step 1
4. pyruvate + phosphate + ATP <=> H+ + phosphoenolpyruvate + AMP + diphosphate (EC 2.7.9.1)
   enzyme: pyruvate phosphate dikinase, encoded by Bol005057
5. phosphoenolpyruvate => phosphoenolpyruvate [out]
   no enzyme is linked to this step in the database
6. phosphoenolpyruvate + hydrogen carbonate => phosphate + oxaloacetate (EC 4.1.1.31)
   enzyme: phosphoenolpyruvate carboxylase, encoded by Bol004818, Bol025731, Bol035112, Bol011105, Bol031943, Bol026711, Bol016785
   follows step 4
7. oxaloacetate + L-glutamate <=> L-aspartate + 2-oxoglutarate (EC 2.6.1.1)
   enzyme: aspartate transaminase, encoded by Bol045837, Bol008287, Bol033385, Bol035125, Bol035895, Bol007100, Bol024711, Bol033662, Bol033758, Bol017360, Bol017945
   follows step 9
8. L-aspartate => L-aspartate [out]
   no enzyme is linked to this step in the database
9. L-aspartate + 2-oxoglutarate <=> L-glutamate + oxaloacetate (EC 2.6.1.1)
   no enzyme is linked to this step in the database
   follows step 7
10. H+ + NADPH + oxaloacetate <=> (S)-malate + NADP+ (EC 1.1.1.82)
   enzyme: malate dehydrogenase (NADP), encoded by Bol025985, Bol016924, Bol015545, Bol020811, Bol024722, Bol022321, Bol039876
   follows step 6
11. (S)-malate => (S)-malate [out]
   no enzyme is linked to this step in the database
12. (S)-malate + NADP+ => pyruvate + CO2 + NADPH (EC 1.1.1.40)
   enzyme: malate dehydrogenase, encoded by Bol011591, Bol010756, Bol025985, Bol024888, Bol035102, Bol015089, Bol043735, Bol019325, Bol016924, Bol011503, Bol040891, Bol038021, Bol015545, Bol020811, Bol024617, Bol024722, Bol022321, Bol039124, Bol026716, Bol039876, Bol026715, Bol034634
   follows step 10
13. oxaloacetate + ATP <=> CO2 + phosphoenolpyruvate + ADP (EC 4.1.1.49)
   enzyme: phosphoenolpyruvate carboxykinase (ATP), encoded by Bol028881, Bol008068, Bol018591
   follows step 9, 6
14. CO2 + H2O <=> hydrogen carbonate + H+ (EC 4.2.1.1)
   enzyme: carbonic anhydrase, encoded by Bol028376, Bol025063, Bol017549, Bol035025, Bol015857, Bol011961, Bol010001, Bol041180, Bol021195, Bol005490, Bol033821, Bol024321, Bol032993, Bol013593, Bol036521
   follows step 12

Genes (59): Bol005057, Bol004818, Bol025731, Bol035112, Bol011105, Bol031943, Bol026711, Bol016785, Bol045837, Bol008287, Bol033385, Bol035125, Bol035895, Bol007100, Bol024711, Bol033662, Bol033758, Bol017360, Bol017945, Bol025985, Bol016924, Bol015545, Bol020811, Bol024722, Bol022321, Bol039876, Bol011591, Bol010756, Bol024888, Bol035102, Bol015089, Bol043735, Bol019325, Bol011503, Bol040891, Bol038021, Bol024617, Bol039124, Bol026716, Bol026715, Bol034634, Bol028881, Bol008068, Bol018591, Bol028376, Bol025063, Bol017549, Bol035025, Bol015857, Bol011961, Bol010001, Bol041180, Bol021195, Bol005490, Bol033821, Bol024321, Bol032993, Bol013593, Bol036521

This is the pathway C4 photosynthetic carbon assimilation cycle, PEPCK type

Identifier: PWY-7117
Synonyms: C4 photosynthesis, PEPCK type
Pathway class: Photosynthesis
Expected taxonomic range: Magnoliopsida; Poaceae
Expected taxonomic range: Poaceae
References: PMID 17337522, 8215437, 20188622

Summary (from the reference record of this pathway):
RUBISCO (ribulose bisphosphate carboxylase/oxygenase) has both carboxylase (photosynthetic CO2 fixation) and oxygenase (photorespiration) activities. The carboxylase activity requires high CO2/O2 ratio to fix CO2, whereas the oxygenase activity acts at a decreased CO2/O2 ratio. At the time when RUBISCO first evolved, atmospheric CO2 concentration was very high and favored its carboxylase activity. However, later in evolution, atmospheric O2 began to rise and RUBISCO's oxygenase activity increased while carboxylase activity decreased. At current CO2 levels, photorespiration can reduce photosynthesis by more than 40%. C4 plants have evolved to respond to lowered CO2 level. The C4 photosynthetic carbon assimilation cycle depends on a specific Kranz anatomy to transport CO2 from the mesophyll cells to bundle sheath cells via C4 acids. Once inside the bundle sheath cells, CO2 is released from the C4 acids and thus generates a much higher concentration of CO2 to achieve a suppression of photorespiration and maximization of photosynthesis. There are at least three variations of the C4 photosynthetic carbon assimilation cycle in plants, namely the NADP-ME, NAD-ME, or PEPCK type. The major difference between the NADP- and NAD-ME types is the cosubstrate (NADP v.s. NAD) used by the malic enzyme that releases CO2 from malate. The PEPCK type employs a phosphoenolpyruvate carboxykinase to release CO2 from the C4 acid oxaloacetate (OAA). Depicted here is the PEPCK (phosphoenolpyruvate carboxykinase) variant. Note that the pathway spans two cell types, mesophyll and bundle sheath. The initial CO2 fixation occurs in the mesophyll cells in the form of OAA which is subsequently converted to aspartate. Aspartate enters the bundle sheath cells and is converted to back to OAA. Inside the bundle sheathe cells CO2 is released from OAA by PEPCK. Pyruvate reenters the mesophyll cells and replenishes phosphoenolpyruvate. While not all OAAs initially formed in the mesophyll cells following carbon fixation are converted to aspartate. Some are converted to malate. Malate enters the bundle sheath cells and releases CO2 by a malic enzyme, similar to the NAD-ME C4 pathway. The major reason for a NAD-ME portion of C4 pathway in the PEPCK type is to provide NADH in the bundle sheath cells [PMID 20188622]. NADH can be used for the production of ATP that is required to drive the PEPCK reaction.
